Type IVB secretion/DNA transfer system in Melittangium boletus DSM 14713

Genome GCF_002305855.1 (Myxococcota); 1 of 7 orthologous groups present.

- DotG, Type IVB secretion/DNA transfer system protein DotG/IcmE, contains pentapeptide repeats (COG1357): MEBOL_RS05195 (WP_095976374.1, 217 aa), MEBOL_RS08060 (WP_095976865.1, 491 aa), MEBOL_RS12905 (WP_157774918.1, 259 aa), MEBOL_RS14820 (WP_245920063.1, 142 aa), MEBOL_RS27025 (WP_170115600.1, 2091 aa)
Not found in this genome: DotC (COG6034), DotD (COG6035), DotE (COG6036), DotF (COG6037), DotH (COG6038), DotN (COG6039)
